A KEGG organism pathway
Organism: Aggregatimonas sangjinii (Prokaryotes > Bacteria > Bacteroidota > Aggregatimonas)
Genes are placed on KEGG's reference pathway by orthology. The organism may not use every step.

Reaction sequence 1
1. Chorismate => Anthranilate. Chorismate + Ammonia <=> Anthranilate + Pyruvate + H2O (R00985, EC 4.1.3.27). Catalysed by anthranilate synthase component I: FGM00_03440; anthranilate synthase component II: FGM00_03435. Alternatively: Chorismate + L-Glutamine <=> Anthranilate + Pyruvate + L-Glutamate (R00986, EC 4.1.3.27). Catalysed by anthranilate synthase component I: FGM00_03440; anthranilate synthase component II: FGM00_03435.
2. Anthranilate <=> N-(5-Phospho-D-ribosyl)anthranilate. N-(5-Phospho-D-ribosyl)anthranilate + Diphosphate <=> Anthranilate + 5-Phospho-alpha-D-ribose 1-diphosphate (R01073, EC 2.4.2.18). Catalysed by anthranilate phosphoribosyltransferase: trpD (FGM00_03430).
3. N-(5-Phospho-D-ribosyl)anthranilate <=> 1-(2-Carboxyphenylamino)-1-deoxy-D-ribulose 5-phosphate (R03509, EC 5.3.1.24). Catalysed by phosphoribosylanthranilate isomerase: FGM00_03420.
4. 1-(2-Carboxyphenylamino)-1-deoxy-D-ribulose 5-phosphate <=> Indoleglycerol phosphate. 1-(2-Carboxyphenylamino)-1-deoxy-D-ribulose 5-phosphate <=> Indoleglycerol phosphate + CO2 + H2O (R03508, EC 4.1.1.48). Catalysed by indole-3-glycerol phosphate synthase: trpC (FGM00_03425).
5. Indoleglycerol phosphate <=> L-Tryptophan. L-Serine + Indoleglycerol phosphate <=> L-Tryptophan + D-Glyceraldehyde 3-phosphate + H2O (R02722, EC 4.2.1.20). Catalysed by tryptophan synthase alpha chain: FGM00_03405; tryptophan synthase beta chain: trpB (FGM00_03415); tryptophan synthase beta chain: FGM00_16360.

Reaction sequence 2 (genes listed for only part of it)
1. Phosphoenolpyruvate + D-Erythrose 4-phosphate => 2-Dehydro-3-deoxy-D-arabino-heptonate 7-phosphate. Reaction R01826. No gene is listed for this step.
2. 2-Dehydro-3-deoxy-D-arabino-heptonate 7-phosphate => 3-Dehydroquinate. 2-Dehydro-3-deoxy-D-arabino-heptonate 7-phosphate <=> 3-Dehydroquinate + Orthophosphate (R03083, EC 4.2.3.4). Catalysed by 3-dehydroquinate synthase: aroB (FGM00_06680).
3. 3-Dehydroquinate <=> 3-Dehydroshikimate. 3-Dehydroquinate <=> 3-Dehydroshikimate + H2O (R03084, EC 4.2.1.10). Catalysed by 3-dehydroquinate dehydratase II: aroQ (FGM00_04115).
4. 3-Dehydroshikimate <=> Shikimate. Reaction R02413. No gene is listed for this step.
5. Shikimate => Shikimate 3-phosphate. ATP + Shikimate <=> ADP + Shikimate 3-phosphate (R02412, EC 2.7.1.71). Catalysed by shikimate kinase: FGM00_10825.
6. Shikimate 3-phosphate <=> 5-O-(1-Carboxyvinyl)-3-phosphoshikimate. Phosphoenolpyruvate + Shikimate 3-phosphate <=> Orthophosphate + 5-O-(1-Carboxyvinyl)-3-phosphoshikimate (R03460, EC 2.5.1.19). Catalysed by 3-phosphoshikimate 1-carboxyvinyltransferase: FGM00_02405.
7. 5-O-(1-Carboxyvinyl)-3-phosphoshikimate => Chorismate. 5-O-(1-Carboxyvinyl)-3-phosphoshikimate <=> Chorismate + Orthophosphate (R01714, EC 4.2.3.5). Catalysed by chorismate synthase: aroC (FGM00_07715).

Reaction sequence 3
1. Chorismate <=> Prephenate (R01715, EC 5.4.99.5). Catalysed by chorismate mutase: FGM00_02375.
2. Prephenate => Phenylpyruvate. Prephenate <=> Phenylpyruvate + H2O + CO2 (R01373, EC 4.2.1.51). Catalysed by prephenate dehydratase: FGM00_02360.
3. Phenylpyruvate <=> L-Phenylalanine. L-Phenylalanine + 2-Oxoglutarate <=> Phenylpyruvate + L-Glutamate (R00694, EC 2.6.1.1, 2.6.1.9). Catalysed by aspartate aminotransferase: FGM00_02895, FGM00_03165; histidinol-phosphate aminotransferase: hisC (FGM00_06780), FGM00_08220.

Reaction sequence 4
1. Chorismate <=> Prephenate. Reaction R01715 (FGM00_02375), as in step 1 of reaction sequence 3.
2. Prephenate <=> 3-(4-Hydroxyphenyl)pyruvate. Prephenate + NAD+ <=> 3-(4-Hydroxyphenyl)pyruvate + CO2 + NADH + H+ (R01728, EC 1.3.1.12). Catalysed by prephenate dehydrogenase: FGM00_02370.
3. 3-(4-Hydroxyphenyl)pyruvate <=> L-Tyrosine. L-Tyrosine + 2-Oxoglutarate <=> 3-(4-Hydroxyphenyl)pyruvate + L-Glutamate (R00734, EC 2.6.1.1, 2.6.1.9). Catalysed by aspartate aminotransferase: FGM00_02895, FGM00_03165; histidinol-phosphate aminotransferase: hisC, FGM00_08220.

Further reactions
L-Arogenate => L-Phenylalanine. L-Arogenate <=> L-Phenylalanine + H2O + CO2 (R00691, EC 4.2.1.51). Catalysed by prephenate dehydratase: FGM00_02360.
Indoleglycerol phosphate <=> Indole. Indoleglycerol phosphate <=> Indole + D-Glyceraldehyde 3-phosphate (R02340, EC 4.2.1.20). Catalysed by tryptophan synthase alpha chain: FGM00_03405; tryptophan synthase beta chain: trpB; tryptophan synthase beta chain: FGM00_16360.
Indole => L-Tryptophan. L-Serine + Indole <=> L-Tryptophan + H2O (R00674, EC 4.2.1.20). Catalysed by tryptophan synthase alpha chain: FGM00_03405; tryptophan synthase beta chain: trpB; tryptophan synthase beta chain: FGM00_16360.
L-Phenylalanine => L-Tyrosine. Tetrahydrobiopterin + L-Phenylalanine + Oxygen <=> Dihydrobiopterin + L-Tyrosine + H2O (R01795, EC 1.14.16.1). Catalysed by phenylalanine-4-hydroxylase: FGM00_01440.

Name of this pathway: Phenylalanine, tyrosine and tryptophan biosynthesis - Aggregatimonas sangjinii
KEGG pathway asag00400
Class: Metabolism > Amino acid metabolism

Modules complete in this genome
Tryptophan biosynthesis, chorismate => tryptophan (M00023)
